Organism: Actinoplanes philippinensis. Proteins placed by automatic annotation (unreviewed entries).

Other members. Genes: pafA (SAMN05421541_103394, A0A1I2D413)

Pathway: protein pupylation (protein modification) in Actinoplanes philippinensis.
